Benzoate degradation - Luteococcus struthionis OSA5
KEGG pathway lstr00362
Organism: Luteococcus struthionis OSA5
Projected from a reference pathway through KEGG orthologs, so not all of it need apply to this organism.
Only part of this genome's gene assignments is listed here.
Class: Metabolism > Xenobiotics biodegradation and metabolism

## Reactions
* Benzoate => (1R,6S)-1,6-Dihydroxycyclohexa-2,4-diene-1-carboxylate. Benzoate + NADH + H+ + Oxygen <=> (1R,6S)-1,6-Dihydroxycyclohexa-2,4-diene-1-carboxylate + NAD+ (R05621, EC 1.14.12.10). Catalysed by benzoate/toluate 1,2-dioxygenase subunit beta: benB (ACOAMO_10295).
* Benzoate => (1R,6S)-1,6-Dihydroxycyclohexa-2,4-diene-1-carboxylate. Benzoate + NADPH + H+ + Oxygen <=> (1R,6S)-1,6-Dihydroxycyclohexa-2,4-diene-1-carboxylate + NADP+ (R05622, EC 1.14.12.10). Catalysed by benzoate/toluate 1,2-dioxygenase subunit beta: benB.
